# Photosynthesis > photophosphorylation > ATP synthase complex > membrane CF0 subcomplex

Organism: Sorghum bicolor
Source: MapMan bin assignment (PLAZA 5.0)

Photosynthesis > photophosphorylation > ATP synthase complex > membrane CF0 subcomplex > subunit a (1):
atpI

Photosynthesis > photophosphorylation > ATP synthase complex > membrane CF0 subcomplex > subunit b_ (1):
- LOC8081476 (ATP synthase subunit b', chloroplastic)

Identifier: 1.1.9.1
Parent bin: Photosynthesis > photophosphorylation > ATP synthase complex
Child terms with annotated genes: Photosynthesis > photophosphorylation > ATP synthase complex > membrane CF0 subcomplex > subunit a (1); Photosynthesis > photophosphorylation > ATP synthase complex > membrane CF0 subcomplex > subunit b_ (1)
